Organism: Brassica oleracea
Source: MapMan bin assignment (PLAZA 5.0)

Genes assigned to this bin (3):
- BolC1t04190H
- BolC3t17487H
- BolC5t32890H

MapMan bin: Protein translocation > peroxisome > importomer translocation system > receptor monoubiquitination system > membrane anchor component Pex22
Identifier: 23.4.1.3.3
Parent bin: Protein translocation > peroxisome > importomer translocation system > receptor monoubiquitination system
